Pyrimidine metabolism in Streptobacillus felis 131000547
Subsystem of EMBL GEMs Streptobacillus felis 131000547, a genome-scale metabolic model of Streptobacillus felis 131000547. It holds 4 reactions and 3 genes.
The model file names no subsystems; reactions are grouped by the subsystem or pathway that their identifiers have in BiGG, VMH, KEGG or MetaCyc, so a group may be only a fragment of its pathway.

reaction | equation | compartment | EC | gene rule | PMID
DCMPDA: DCMP deaminase | DCMP + H+ + H2O ⇌ DUMP + Ammonium | cytosol | 3.5.4.12 | WP_067321236.1 | -
PYNP1: Pyrimidine-nucleoside phosphorylase (cytosine) | Cytosine + Alpha-D-Ribose 1-phosphate → Cytidine + Phosphate | cytosol | 2.4.2.2 | WP_067323280.1 | -
ITCY: ITP:cytidine 5'-phosphotransferase | Cytidine + ITP → CMP + H+ + IDP | cytosol | 2.7.1.48 | WP_067323140.1 | -
URIK3: Uridine kinase (ITP:Uridine) | ITP + Uridine → H+ + IDP + UMP | cytosol | 2.7.1.48 | WP_067323140.1 | -